# Relaxin signaling pathway - Bos mutus (wild yak)
KEGG pathway bom04926
Organism: Bos mutus (wild yak) (Eukaryotes > Animals > Mammals > Artiodactyla)
The steps and any description are KEGG's general ones. This genome's genes are matched to them by orthology.
Class: Organismal Systems > Endocrine system

Human relaxin-2 ("relaxin"), originally identified as a peptidic hormone of pregnancy, is now known to exert a range of pleiotropic effects including vasodilatory, anti-fibrotic and angiogenic effects in both males and females. It belongs to the so-called relaxin peptide family which includes the insulin-like peptides INSL3 and INSL5, and relaxin-3 (H3) as well as relaxin. INSL3 has clearly defined specialist roles in male and female reproduction, relaxin-3 is primarily a neuropeptide involved in stress and metabolic control, and INSL5 is widely distributed particularly in the gastrointestinal tract. These members of relaxin peptide family exert such effects binding to different kinds of receptors, classified as relaxin family peptide (RXFP) receptors: RXFP1, RXFP2, RXFP3, and RXFP4. These G protein-coupled receptors predominantly bind relaxin, INSL3, relaxin-3, and INSL-5, respectively. RXFP1 activates a wide spectrum of signaling pathways to generate second messengers that include cAMP and nitric oxide, whereas RXFP2 activates a subset of these pathways. Both RXFP3 and RXFP4 inhibit cAMP production, and RXFP3 activate MAP kinases.

[Interactions and regulation (reference wiring, genes placed by orthology)]
- RXFP1 binds GNAO1, 102266153 [GNAS]/102286123 [GNAS] and GNAI1/GNAI2/GNAI3.
- GNAO1 inhibits ADCY5.
- GNAO1 binds GNB1 group (GNB1, GNB2, GNB3, GNB4, GNB5, GNG2, GNG3, GNG4, GNG5, GNG7, GNG8, GNG10, GNG11, GNG14, GNG12, GNG13, GNGT1, GNGT2, 102269855 [GNG5]).
- ADCY5 activates 3',5'-Cyclic AMP.
- 3',5'-Cyclic AMP activates PRKACB/PRKACA.
- PRKACB/PRKACA activates CREB1 group (CREB1, ATF2, ATF4, CREB3L2, CREB3L1, CREB3L3, CREB3, CREB3L4, CREB5, ATF6B) and NFKBIA by phosphorylation.
- CREB1 group induces expression of VEGFA group (VEGFA, VEGFB, VEGFD, VEGFC).
- NFKBIA dissociates from NFKB1/RELA.
- NFKB1/RELA induces expression of VEGFA group, NOS2 and MMP2/MMP9.
- GNB1 group activates PIK3CD group (PIK3CD, PIK3CA, PIK3CB, PIK3R1, PIK3R3, PIK3R2).
- PIK3CD group activates Phosphatidylinositol-3,4,5-trisphosphate.
- PIK3CD group indirectly activates RAF1.
- Phosphatidylinositol-3,4,5-trisphosphate activates AKT3/AKT2/AKT1 and PRKCZ.
- PRKCZ indirectly activates ADCY5.
- AKT3/AKT2/AKT1 activates NOS3 by phosphorylation.
- NOS3 activates Nitric oxide.
- Nitric oxide indirectly induces expression of MMP1, MMP9, MMP2 and MMP13.
- Nitric oxide inhibits SMAD2.
- SMAD2 induces expression of ACTA2 and COL1A1 group (COL1A1, COL1A2, COL3A1, COL4A4, COL4A5, COL4A6, COL4A2, COL4A1, COL4A3).
- RAF1 activates MAP2K1/MAP2K2 by phosphorylation.
- MAP2K1/MAP2K2 activates MAPK3/MAPK1 by phosphorylation.
- MAPK3/MAPK1 indirectly induces expression of VEGFA group, MMP2/MMP9 and NOS1.
- 102266153 [GNAS]/102286123 [GNAS] activates ADCY5.
- 102266153 [GNAS]/102286123 [GNAS] binds GNB1 group.
- GNAI1/GNAI2/GNAI3 binds GNB1 group.
- MMP2 activates EDN1.
- EDN1 activates EDNRB.
- EDNRB binds GNAO1 and GNAI1/GNAI2/GNAI3.
- MMP9 activates EDN1.
- NOS1 activates Nitric oxide.
- NOS2 activates Nitric oxide.
- TGFB1 activates the complex of TGFBR1 + TGFBR2.
- The complex of TGFBR1 + TGFBR2 activates SMAD2.
- INSL3 activates RXFP2.
- RXFP2 binds GNAO1 and 102266153 [GNAS]/102286123 [GNAS].
- GNAO1 inhibits ADCY1 group (ADCY1, ADCY2, ADCY3, ADCY4, ADCY5, ADCY6, ADCY7, ADCY8, ADCY9).
- ADCY1 group activates 3',5'-Cyclic AMP.
- 102266153 [GNAS]/102286123 [GNAS] activates ADCY1 group.
- RLN3 activates RXFP3/102283812 [RXFP3].
- RXFP3/102283812 [RXFP3] binds GNAO1, GNAI1/GNAI2/GNAI3 and ARRB2/ARRB1.
- RXFP3/102283812 [RXFP3] indirectly activates EGFR.
- GNB1 group activates PLCB4 group (PLCB4, PLCB1, PLCB3, PLCB2).
- PLCB4 group indirectly activates PRKCA.
- PRKCA indirectly activates NFKBIA.
- PRKCA activates MAP2K4/MAP2K7 and HRAS group (HRAS, KRAS, NRAS, 102278591 [HRAS]).
- HRAS group activates RAF1.
- MAPK3/MAPK1 activates JUN/FOS.
- MAP2K4/MAP2K7 activates MAPK13 group (MAPK13, MAPK14, MAPK12, MAPK11) and MAPK9/MAPK10/MAPK8 by phosphorylation.
- MAPK9/MAPK10/MAPK8 activates JUN/FOS by phosphorylation.
- MAPK13 group activates JUN/FOS by phosphorylation.
- PIK3CD group activates SRC.
- SRC activates SHC1 group (SHC1, SHC2, SHC3, SHC4).
- SHC1 group activates SOS2/SOS1.
- SOS2/SOS1 activates HRAS group.
- GNAI1/GNAI2/GNAI3 inhibits ADCY1 group.
- EGFR activates GRB2.
- GRB2 activates SHC1 group.
- INSL5 activates RXFP4.
- RXFP4 binds GNAO1, GNAI1/GNAI2/GNAI3 and GNA15.
- GNA15 activates PLCB4 group.
- PLCB4 group activates D-myo-Inositol 1,4,5-trisphosphate and Diacylglycerol.

[Genes]
- PIK3CD (102274461): phosphatidylinositol 4,5-bisphosphate 3-kinase catalytic subunit delta isoform isoform X1 [K00922; EC 2.7.1.153]
- PIK3CA (102274553): phosphatidylinositol 4,5-bisphosphate 3-kinase catalytic subunit alpha isoform [K00922; EC 2.7.1.153]
- PIK3CB (102277548): phosphatidylinositol 4,5-bisphosphate 3-kinase catalytic subunit beta isoform [K00922; EC 2.7.1.153]
- MMP1 (102264402): interstitial collagenase [K01388; EC 3.4.24.7]
- MMP1 (102282342): interstitial collagenase [K01388; EC 3.4.24.7]
- MMP2 (102269336): matrix metallopeptidase 2 [K01398; EC 3.4.24.24]
- MMP9 (102273141): matrix metalloproteinase-9 [K01403; EC 3.4.24.35]
- NFKB1 (102286969): nuclear factor NF-kappa-B p105 subunit isoform X1 [K02580]
- PIK3R1 (102266922): phosphatidylinositol 3-kinase regulatory subunit alpha isoform X1 [K02649]
- PIK3R3 (102280296): phosphatidylinositol 3-kinase regulatory subunit gamma isoform X1 [K02649]
- PIK3R2 (102286868): phosphatidylinositol 3-kinase regulatory subunit beta [K02649]
- PRKCA (102278724): protein kinase C alpha type isoform X1 [K02677; EC 2.7.11.13]
- HRAS (102277011): GTPase HRas isoform X1 [K02833]
- 102278591: GTPase HRas [K02833]
- SOS2 (102277585): son of sevenless homolog 2 [K03099]
- SOS1 (102286943): son of sevenless homolog 1 isoform X1 [K03099]
- EDNRB (102281085): endothelin receptor type B [K04198]
- RXFP1 (102270745): relaxin receptor 1 isoform X1 [K04306]
- RXFP2 (102273295): relaxin receptor 2 [K04307]
- PRKACB (102269124): cAMP-dependent protein kinase catalytic subunit beta isoform X1 [K04345; EC 2.7.11.11]
- PRKACA (102281757): LOW QUALITY PROTEIN: cAMP-dependent protein kinase catalytic subunit alpha [K04345; EC 2.7.11.11]
- GNG14 (102271265): guanine nucleotide-binding protein G(I)/G(S)/G(O) subunit gamma-7 [K04347]
- GNG12 (102287427): guanine nucleotide-binding protein G(I)/G(S)/G(O) subunit gamma-12 [K04347]
- EGFR (102269868): epidermal growth factor receptor isoform X1 [K04361; EC 2.7.10.1]
- GRB2 (102286241): growth factor receptor-bound protein 2 [K04364]
- RAF1 (102288216): RAF proto-oncogene serine/threonine-protein kinase isoform X1 [K04366; EC 2.7.11.1]
- MAP2K1 (102280670): dual specificity mitogen-activated protein kinase kinase 1 isoform X1 [K04368; EC 2.7.12.2]
- MAP2K2 (102271710): dual specificity mitogen-activated protein kinase kinase 2 isoform X2 [K04369; EC 2.7.12.2]
- MAPK3 (102272368): mitogen-activated protein kinase 3 [K04371; EC 2.7.11.24]
- MAPK1 (102284931): mitogen-activated protein kinase 1 [K04371; EC 2.7.11.24]
- ATF4 (102267423): cyclic AMP-dependent transcription factor ATF-4 [K04374]
- FOS (102275053): protein c-Fos [K04379]
- TGFBR2 (102267018): TGF-beta receptor type-2 [K04388; EC 2.7.11.30]
- MAP2K4 (102287278): dual specificity mitogen-activated protein kinase kinase 4 isoform X1 [K04430; EC 2.7.12.2]
- MAP2K7 (102272638): dual specificity mitogen-activated protein kinase kinase 7 isoform X1 [K04431; EC 2.7.12.2]
- ARRB2 (102274804): beta-arrestin-2 isoform X1 [K04439]
- ARRB1 (102284170): beta-arrestin-1 isoform X4 [K04439]
- MAPK9 (102266960): mitogen-activated protein kinase 9 isoform X1 [K04440; EC 2.7.11.24]
- MAPK10 (102272421): mitogen-activated protein kinase 10 [K04440; EC 2.7.11.24]
- MAPK8 (102277976): mitogen-activated protein kinase 8 isoform X1 [K04440; EC 2.7.11.24]
- MAPK13 (102271030): mitogen-activated protein kinase 13 isoform X1 [K04441; EC 2.7.11.24]
- MAPK14 (102271320): mitogen-activated protein kinase 14 isoform X1 [K04441; EC 2.7.11.24]
- MAPK12 (102285848): LOW QUALITY PROTEIN: mitogen-activated protein kinase 12 [K04441; EC 2.7.11.24]
- MAPK11 (106701244): mitogen-activated protein kinase 11 isoform X1 [K04441; EC 2.7.11.24]
- JUN (102267895): transcription factor Jun [K04448]
- ATF2 (102283891): cyclic AMP-dependent transcription factor ATF-2 isoform X1 [K04450]
- AKT3 (102265427): RAC-gamma serine/threonine-protein kinase isoform X1 [K04456; EC 2.7.11.1]
- AKT2 (102275199): AKT serine/threonine kinase 2 [K04456; EC 2.7.11.1]
- AKT1 (102283212): RAC-alpha serine/threonine-protein kinase [K04456; EC 2.7.11.1]
- SMAD2 (102286495): mothers against decapentaplegic homolog 2 isoform X1 [K04500]
- GNAO1 (102280695): G protein subunit alpha o1 [K04534]
- GNB1 (102270539): guanine nucleotide-binding protein G(I)/G(S)/G(T) subunit beta-1 [K04536]
- GNB2 (102272842): guanine nucleotide-binding protein G(I)/G(S)/G(T) subunit beta-2 [K04537]
- GNB4 (102275603): guanine nucleotide-binding protein subunit beta-4 [K04538]
- GNB5 (102273730): guanine nucleotide-binding protein subunit beta-5 [K04539]
- GNG3 (102271562): guanine nucleotide-binding protein G(I)/G(S)/G(O) subunit gamma-3 [K04540]
- GNG4 (102279686): guanine nucleotide-binding protein G(I)/G(S)/G(O) subunit gamma-4 [K04541]
- GNG5 (102266890): guanine nucleotide-binding protein G(I)/G(S)/G(O) subunit gamma-5 [K04542]
- 102269855: guanine nucleotide-binding protein G(I)/G(S)/G(O) subunit gamma-5 [K04542]
- GNG7 (102266700): guanine nucleotide-binding protein G(I)/G(S)/G(O) subunit gamma-7 [K04543]
- GNG8 (106701100): guanine nucleotide-binding protein G(I)/G(S)/G(O) subunit gamma-8 [K04544]
- GNG10 (106701364): guanine nucleotide-binding protein G(I)/G(S)/G(O) subunit gamma-10 [K04545]
- GNG11 (102266636): guanine nucleotide-binding protein G(I)/G(S)/G(O) subunit gamma-11 [K04546]
- GNG13 (102287565): guanine nucleotide-binding protein G(I)/G(S)/G(O) subunit gamma-13 [K04547]
- GNGT1 (102266141): guanine nucleotide-binding protein G(T) subunit gamma-T1 isoform X1 [K04548]
- GNGT2 (102270926): guanine nucleotide-binding protein G(I)/G(S)/G(O) subunit gamma-T2 [K04549]
- GNAI1 (102273920): G protein subunit alpha i1 [K04630]
- GNAI2 (102274651): G protein subunit alpha i2 [K04630]
- GNAI3 (102285228): G protein subunit alpha i3 [K04630]
- 102266153: guanine nucleotide-binding protein G(s) subunit alpha isoforms XLas [K04632]
- 102286123: neuroendocrine secretory protein 55 [K04632]
- GNA15 (102287374): guanine nucleotide-binding protein subunit alpha-15 isoform X1 [K04637]
- TGFBR1 (102283685): TGF-beta receptor type-1 isoform X1 [K04674; EC 2.7.11.30]
- NFKBIA (102275402): NF-kappa-B inhibitor alpha [K04734]
- RELA (102268417): transcription factor p65 [K04735]
- VEGFA (102270607): vascular endothelial growth factor A, long form [K05448]
- VEGFD (102276010): vascular endothelial growth factor D isoform X1 [K05449]
- VEGFC (102280941): vascular endothelial growth factor C [K05449]
- SRC (102284506): proto-oncogene tyrosine-protein kinase Src [K05704; EC 2.7.10.2]
- PLCB4 (102264989): 1-phosphatidylinositol 4,5-bisphosphate phosphodiesterase beta-4 isoform X1 [K05858; EC 3.1.4.11]
- PLCB1 (102273347): 1-phosphatidylinositol 4,5-bisphosphate phosphodiesterase beta-1 isoform X1 [K05858; EC 3.1.4.11]
- PLCB3 (102276260): 1-phosphatidylinositol 4,5-bisphosphate phosphodiesterase beta-3 isoform X1 [K05858; EC 3.1.4.11]
- PLCB2 (102278948): LOW QUALITY PROTEIN: 1-phosphatidylinositol 4,5-bisphosphate phosphodiesterase beta-2 [K05858; EC 3.1.4.11]
- CREB1 (102281756): cyclic AMP-responsive element-binding protein 1 isoform X1 [K05870]
- COL1A1 (102265105): collagen alpha-1(I) chain [K06236]
- COL1A2 (102267202): collagen alpha-2(I) chain [K06236]
- COL4A4 (102265778): collagen alpha-4(IV) chain [K06237]
- COL4A5 (102271607): collagen alpha-5(IV) chain [K06237]
- COL4A6 (102272072): collagen alpha-6(IV) chain isoform X1 [K06237]
- COL4A2 (102282491): collagen alpha-2(IV) chain [K06237]
- COL4A1 (102282767): collagen alpha-1(IV) chain [K06237]
- COL4A3 (102285223): collagen alpha-3(IV) chain isoform X1 [K06237]
- SHC1 (102265814): SHC-transforming protein 1 isoform X3 [K06279]
- GNB3 (102281665): guanine nucleotide-binding protein G(I)/G(S)/G(T) subunit beta-3 isoform X3 [K07825]
- GNG2 (102266170): guanine nucleotide-binding protein G(I)/G(S)/G(O) subunit gamma-2 [K07826]
- KRAS (102286500): GTPase KRas isoform X1 [K07827]
- NRAS (102269203): GTPase NRas [K07828]
- MMP13 (102288041): collagenase 3 [K07994; EC 3.4.24.-]
- ADCY1 (102267116): adenylate cyclase type 1 [K08041; EC 4.6.1.1]
- ADCY2 (102274117): adenylate cyclase type 2 [K08042; EC 4.6.1.1]
- ADCY3 (102282732): adenylate cyclase type 3 [K08043; EC 4.6.1.1]
- ADCY4 (102286168): LOW QUALITY PROTEIN: adenylate cyclase type 4 [K08044; EC 4.6.1.1]
- ADCY5 (102276460): adenylate cyclase type 5 [K08045; EC 4.6.1.1]
- ADCY6 (102265325): adenylate cyclase type 6 isoform X1 [K08046; EC 4.6.1.1]
- ADCY7 (102266966): adenylate cyclase type 7 isoform X1 [K08047; EC 4.6.1.1]
- ADCY8 (102272964): adenylate cyclase type 8 isoform X1 [K08048; EC 4.6.1.1]
- ADCY9 (102285642): adenylate cyclase type 9 isoform X1 [K08049; EC 4.6.1.1]
- 102283812: relaxin-3 receptor 2 [K08397]
- RXFP3 (102284641): relaxin-3 receptor 1 [K08397]
- RXFP4 (102277891): relaxin-3 receptor 2 [K08398]
- CREB5 (102275204): cyclic AMP-responsive element-binding protein 5 isoform X1 [K09047]
- CREB3L2 (102264680): cyclic AMP-responsive element-binding protein 3-like protein 2 isoform X2 [K09048]
- CREB3L1 (102268154): cyclic AMP-responsive element-binding protein 3-like protein 1 [K09048]
- CREB3L3 (102271999): cyclic AMP-responsive element-binding protein 3-like protein 3 isoform X1 [K09048]
- CREB3 (102277321): cyclic AMP-responsive element-binding protein 3 [K09048]
- CREB3L4 (102281505): cyclic AMP-responsive element-binding protein 3-like protein 4 isoform X1 [K09048]
- ATF6B (102288212): cyclic AMP-dependent transcription factor ATF-6 beta isoform X4 [K09049]
- ACTA2 (102274194): actin, alpha 2, smooth muscle, aorta [K12313]
- NOS1 (102280537): nitric oxide synthase 1 isoform X2 [K13240; EC 1.14.13.39]
- NOS2 (102265893): nitric oxide synthase, inducible isoform X1 [K13241; EC 1.14.13.39]
- NOS3 (102267556): nitric oxide synthase 3 [K13242; EC 1.14.13.39]
- TGFB1 (102283357): transforming growth factor beta-1 proprotein isoform X2 [K13375]
- EDN1 (102272983): endothelin-1 [K16366]
- VEGFB (102283195): vascular endothelial growth factor B isoform X1 [K16858]
- SHC2 (102281047): SHC-transforming protein 2 [K17447]
- SHC3 (102268950): SHC-transforming protein 3 [K17448]
- SHC4 (102284488): SHC-transforming protein 4 isoform X1 [K17449]
- PRKCZ (102269695): protein kinase C zeta type isoform X1 [K18952; EC 2.7.11.13]
- COL3A1 (102279325): collagen type III alpha 1 chain [K19720]
- INSL3 (102281340): insulin-like 3 [K21999]
- RLN3 (102288233): relaxin-3 [K22000]
- INSL5 (102269549): insulin-like peptide INSL5 [K22001]
